Gluconeogenesis in Caldichromatium japonicum No.7

Genome GCF_011290485.1 (Gammaproteobacteria); 3 of 6 orthologous groups present.

- PpsA, Phosphoenolpyruvate synthase/pyruvate phosphate dikinase (COG0574; EC 2.7.9.1;EC 2.7.9.2): GWK36_RS07025 (WP_166270538.1, 927 aa), GWK36_RS08820 (WP_166270830.1, 791 aa)
  pyruvate + phosphate + ATP = phosphoenolpyruvate + AMP + diphosphate + H(+); pyruvate + ATP + H2O = phosphoenolpyruvate + AMP + phosphate + 2 H(+)
- Fbp, Fructose-1,6-bisphosphatase (COG0158; EC 3.1.3.11): GWK36_RS07170 (WP_166270563.1, 336 aa)
  beta-D-fructose 1,6-bisphosphate + H2O = beta-D-fructose 6-phosphate + phosphate
- SuhB, Archaeal fructose-1,6-bisphosphatase (COG0483; EC 3.1.3.11): GWK36_RS05680 (WP_166270320.1, 267 aa), GWK36_RS08740 (WP_166270816.1, 266 aa)
  beta-D-fructose 1,6-bisphosphate + H2O = beta-D-fructose 6-phosphate + phosphate
Not found in this genome: PckA (COG1866), PckG (COG1274), FbpC (COG3855)
